Organism: Utricularia gibba
Source: MapMan bin assignment (PLAZA 5.0)

Nicotianamine synthase (1):
unitig_46.g18367

MapMan bin: Nutrient uptake > metal homeostasis > iron > chelation-based strategy uptake > phytosiderophore biosynthesis
Identifier: 25.4.2.2.1
Parent bin: Nutrient uptake > metal homeostasis > iron > chelation-based strategy uptake
Child terms with annotated genes: Nutrient uptake > metal homeostasis > iron > chelation-based strategy uptake > phytosiderophore biosynthesis > nicotianamine synthase (1)
